Organism: Chinchilla lanigera
Source: Rat Genome Database Pathway Ontology annotations
Evidence codes: ISO sequence orthology

Genes annotated directly: ISO from SMPDB (57):
- Kcnj5 (potassium inwardly rectifying channel subfamily J member 5)
- Abcc9 (ATP binding cassette subfamily C member 9)
- Cacna1h (calcium voltage-gated channel subunit alpha1 H)
- Tnnt1 (troponin T1, slow skeletal type)
- Kcne1 (potassium voltage-gated channel subfamily E regulatory subunit 1)
- Mylk (myosin light chain kinase)
- Tpm1 (tropomyosin 1)
- Atp1a1 (ATPase Na+/K+ transporting subunit alpha 1)
- Tnni3 (troponin I3, cardiac type)
- Snta1 (syntrophin alpha 1)
- Pln (phospholamban)
- Ryr2 (ryanodine receptor 2)
- Tnnt2 (troponin T2, cardiac type)
- Tnni2 (troponin I2, fast skeletal type)
- Kcnk1 (potassium two pore domain channel subfamily K member 1)
- Kcnd3 (potassium voltage-gated channel subfamily D member 3)
- Atp1a2 (ATPase Na+/K+ transporting subunit alpha 2)
- Dlg1 (discs large MAGUK scaffold protein 1)
- Prkaca (protein kinase cAMP-activated catalytic subunit alpha)
- Tnnc2 (troponin C2, fast skeletal type)
- Kcnj8 (potassium inwardly rectifying channel subfamily J member 8)
- Agtr1 (angiotensin II receptor type 1)
- Tnnt3 (troponin T3, fast skeletal type)
- Tnni1 (troponin I1, slow skeletal type)
- Calm1 (calmodulin 1)
- Kcne2 (potassium voltage-gated channel subfamily E regulatory subunit 2)
- Atp2a2 (ATPase sarcoplasmic/endoplasmic reticulum Ca2+ transporting 2)
- Cacna1c (calcium voltage-gated channel subunit alpha1 C)
- Atp1a3 (ATPase Na+/K+ transporting subunit alpha 3)
- Kcnj2 (potassium inwardly rectifying channel subfamily J member 2)
- Atp1b1 (ATPase Na+/K+ transporting subunit beta 1)
- Tpm2 (tropomyosin 2)
- Plcb1 (phospholipase C beta 1)
- Kcnj11 (potassium inwardly rectifying channel subfamily J member 11)
- Chrm2 (cholinergic receptor muscarinic 2)
- Sntb2 (syntrophin beta 2)
- Hcn4 (hyperpolarization activated cyclic nucleotide gated potassium channel 4)
- Sntb1 (syntrophin beta 1)
- Kcnj4 (potassium inwardly rectifying channel subfamily J member 4)
- Cacna2d2 (calcium voltage-gated channel auxiliary subunit alpha2delta 2)
- Tnnc1 (troponin C1, slow skeletal and cardiac type)
- Kcnj3 (potassium inwardly rectifying channel subfamily J member 3)
- Abcc8 (ATP binding cassette subfamily C member 8)
- Slc8a1 (solute carrier family 8 member A1)
- Prkar1a (protein kinase cAMP-dependent type I regulatory subunit alpha)
- Kcnip2 (potassium voltage-gated channel interacting protein 2)
- Kcna5 (potassium voltage-gated channel subfamily A member 5)
- Kcnq1 (potassium voltage-gated channel subfamily Q member 1)
- Fxyd2 (FXYD domain containing ion transport regulator 2)
- Atp1b3 (ATPase Na+/K+ transporting subunit beta 3)
- Cacna1g (calcium voltage-gated channel subunit alpha1 G)
- Atp1b2 (ATPase Na+/K+ transporting subunit beta 2)
- Atp1b4 (ATPase Na+/K+ transporting family member beta 4)
- Cacnb1 (calcium voltage-gated channel auxiliary subunit beta 1)
- Scn5a (sodium voltage-gated channel alpha subunit 5)
- Adrb1 (adrenoceptor beta 1)
- Kcnh2 (potassium voltage-gated channel subfamily H member 2)

Pathway: amlodipine pharmacodynamics pathway
The pathway of amlodipine-target interaction and of the biochemical or  physiological responses to drug. Amlodipine, a calcium channel blocker is used to lower blood pressure. Genetic variations can cause differences in the response of the organism to the drug.
Identifier: PW:0001661
Parent terms: is a amlodipine drug pathway
